Organism: Homo sapiens

Predicted complexes listed under this subunit:
1. IL16, [this subunit] [hu.MAP3]
2. SLC12A3, IL16, [this subunit], ZNF148 [hu.MAP3]

Subunit: RNF169